Organism: Halorhodospira halophila SL1, genome GCF_000015585.1 (Gammaproteobacteria); 1 of 7 orthologous groups of one pathway present.

- DotG, Type IVB secretion/DNA transfer system protein DotG/IcmE, contains pentapeptide repeats (COG1357): HHAL_RS13355 (WP_049751594.1, 238 aa)
Not found in this genome: DotC (COG6034), DotD (COG6035), DotE (COG6036), DotF (COG6037), DotH (COG6038), DotN (COG6039)

Pathway or system: Type IVB secretion/DNA transfer system.
